AGORA2 Lactobacillus rhamnosus ERR2221226: Glutamate metabolism
Organism: Lactobacillus rhamnosus ERR2221226
5 reactions and 5 genes.
Reactions are grouped by the subsystem they have in other AGORA2 strains.

reaction | equation | compartment | EC | gene rule | PMID
GLUR: glutamate racemase | D-Glutamate <-> L-glutamate | cytoplasm | 5.1.1.3 | ERR2221226.contigs.RAST.CDS.103 | -
GLNS: Glutamine Synthetase | ATP + L-glutamate + Ammonium -> ADP + L-glutamine + proton + hydrogenphosphate | cytoplasm | 6.3.1.2 | ERR2221226.contigs.RAST.CDS.2042 | -
GLUOX: L-Glutamate:NADP+ oxidoreductase (transaminating) | 2 L-glutamate + Nicotinamide adenine dinucleotide phosphate <-> 2-Oxoglutarate + L-glutamine + proton + Nicotinamide adenine dinucleotide phosphate - reduced | cytoplasm | 1.4.1.13 | ERR2221226.contigs.RAST.CDS.2528 and ERR2221226.contigs.RAST.CDS.2527 | -
GLUDy: glutamate dehydrogenase (NADP) | L-glutamate + Water + Nicotinamide adenine dinucleotide phosphate <-> 2-Oxoglutarate + proton + Nicotinamide adenine dinucleotide phosphate - reduced + Ammonium | cytoplasm | 1.4.1.4 | ERR2221226.contigs.RAST.CDS.1845 | -
GLUDC: Glutamate Decarboxylase | L-glutamate + proton -> 4-Aminobutanoate + Carbon dioxide | cytoplasm | 4.1.1.15 | - | -